# Styrene degradation - Micromys minutus (European harvest mouse)
KEGG pathway mmiu00643
Organism: Micromys minutus (European harvest mouse)
The steps and any description are KEGG's general ones. This genome's genes are matched to them by orthology.
Only part of this genome's gene assignments is listed here.
Class: Metabolism > Xenobiotics biodegradation and metabolism

## Reactions
  4-Maleylacetoacetate <=> 4-Fumarylacetoacetate (R03181, EC 5.2.1.2). Catalysed by maleylacetoacetate isomerase: GSTZ1 (308438166).
  4-Fumarylacetoacetate => Fumarate + Acetoacetate. Acetoacetate + Fumarate <=> 4-Fumarylacetoacetate + H2O (R01364, EC 3.7.1.2). Catalysed by fumarylacetoacetase: FAH (308418760).
